Oryzalide A biosynthesis

Organism: Trifolium pratense
Source: Plant Reactome R-TPR-9610720; GO: diterpene phytoalexin biosynthetic process (GO:0051502)

Inferred computationally, by protein orthology, from the curated rice pathway; names of forms and residue numbers follow that pathway's proteins.

Part of: Secondary metabolism

Steps:

Step 1: ent-isokaurene biosynthesis
Inputs: ent-copalyl diphosphate
Outputs: diphosphate + ent-isokaurene
Compartment: plastid stroma
Enzyme or catalyst: Homologues of ent-isokaurene synthase, ent-isokaurene synthase activity
Where:
  ent-copalyl diphosphate = 5beta,9alpha,10alpha-labda-8(20),13-dien-15-yl diphosphate
  Homologues of ent-isokaurene synthase = any of Tp57577_TGAC_v2_gene3601, Tp57577_TGAC_v2_gene28437

Participating genes (2): Tp57577_TGAC_v2_gene28437, Tp57577_TGAC_v2_gene3601